Organism: Lepidopterella palustris CBS 459.81. Proteins placed by automatic annotation (unreviewed entries).

Sub-pathway: dehydro-D-arabinono-1,4-lactone from D-arabinose
Step 2 of 2: D-arabinono-1,4-lactone oxidase (EC 1.1.3.37). Genes: K432DRAFT_395314 (A0A8E2JCR3)
  D-arabinono-1,4-lactone + O2 = dehydro-D-arabinono-1,4-lactone + H2O2 + H(+) [RHEA:23756]

Pathway: D-erythroascorbate biosynthesis (cofactor biosynthesis) in Lepidopterella palustris CBS 459.81.
